Cell cycle organisation > DNA replication > elongation > DNA polymerase epsilon complex > non-catalytic component Dpb4
Sequoiadendron giganteum, MapMan bin assignment (PLAZA 5.0)

Identifier: 13.2.3.3.3
Parent bin: Cell cycle organisation > DNA replication > elongation > DNA polymerase epsilon complex

Genes assigned to this bin (1):
- SEGI_32267
